Purine metabolism in Oceanimonas sp. (strain GK1)
Subsystem of Path2Models BMID000000141994, a genome-scale metabolic model of Oceanimonas sp. (strain GK1). It holds 100 reactions and 138 genes.
The model assigns no subsystems; reactions are grouped by the KEGG pathway of their KEGG reaction, so a group may be only a fragment of its pathway. Arrows are two-way because the pipeline did not curate directions.

reaction | equation | compartment | EC | gene rule | PMID
ATP:pyruvate 2-O-phosphotransferase | pyruvate + ATP <-> H(+) + ADP + phosphoenolpyruvate | intracellular | 2.7.1.40 | GU3_10965 or GU3_06575 or GU3_12055 or MetaCyc_GI6E_2276_MONOMER | -
GTP:pyruvate 2-O-phosphotransferase | H(+) + pyruvate + GTP <-> H(+) + GDP(2-) + phosphoenolpyruvate | intracellular | 2.7.1.40 | GU3_10965 or GU3_06575 | -
2'-Deoxyguanosine 5'-diphosphate:oxidized-thioredoxin 2'-oxidoreductase | thioredoxin + GDP(2-) <-> thioredoxin disulfide + H2O + dGDP | intracellular | 1.17.4.1 | GU3_11305 or GU3_11310 or MetaCyc_GI6E_2348_MONOMER or MetaCyc_GI6E_2349_MONOMER | -
ATP:dGMP phosphotransferase | dGDP + ADP <-> ATP + dGMP(2-) | intracellular | 2.7.4.12, 2.7.4.8 | GU3_03090 | -
2'-Deoxyguanosine 5'-monophosphate phosphohydrolase | H2O + dGMP(2-) <-> 2'-deoxyguanosine + phosphate | intracellular | 3.1.3.2, 3.1.3.31, 3.1.3.5, 3.1.3.6, 3.6.1.11 | GU3_08840 or GU3_12345 or GU3_15110 | -
Deoxyguanosine:orthophosphate ribosyltransferase | guanine + 2-deoxy-alpha-D-ribose 1-phosphate(2-) <-> 2'-deoxyguanosine + phosphate | intracellular | 2.4.2.1, 2.4.2.4 | GU3_05050 or MetaCyc_GI6E_1058_MONOMER | -
dGTP triphosphohydrolase | H2O + dGTP(3-) <-> H(+) + triphosphate(4-) + 2'-deoxyguanosine | intracellular | 3.1.5.1 | GU3_03920 or MetaCyc_GI6E_815_MONOMER | -
ATP:deoxyguanosine 5'-phosphotransferase | H(+) + dGMP(2-) + ADP <-> ATP + 2'-deoxyguanosine | intracellular | 2.7.1.113, 2.7.1.74 | GU3_08840 or GU3_12345 or GU3_15110 | -
2'-Deoxyguanosine 5'-triphosphate diphosphohydrolase | H2O + dGTP(3-) <-> H(+) + diphosphate(3-) + dGMP(2-) | intracellular | 3.5.4.25, 3.6.1.-, 3.6.1.19, 3.6.1.23, 3.6.1.55, 3.6.1.56 | GU3_15505 | -
5-phosphoribosylamine:diphosphate phospho-alpha-D-ribosyltransferase (glutamate-amidating) | H2O + L-glutamine zwitterion + 5-phosphoribosyl diphosphate <-> diphosphate(3-) + 5-phosphonato-D-ribosylaminium(1-) + L-glutamate | intracellular | 2.4.2.14 | GU3_07125 or MetaCyc_GI6E_1492_MONOMER | -
Xanthosine-5'-phosphate:L-glutamine amido-ligase (AMP-forming) | H2O + 5'-xanthylate(2-) + ATP + L-glutamine zwitterion <-> 2 H(+) + diphosphate(3-) + GMP(3-) + AMP + L-glutamate | intracellular | 6.3.4.1, 6.3.5.2 | GU3_09350 or MetaCyc_GI6E_38_MONOMER or MetaCyc_GI6E_1334_MONOMER or MetaCyc_GI6E_1944_MONOMER | -
5'-Phosphoribosylformylglycinamide:L-glutamine amido-ligase (ADP-forming) | H2O + ATP + L-glutamine zwitterion + N(2)-formyl-N(1)-(5-phospho-D-ribosyl)glycinamide(2-) <-> H(+) + 2-(Formamido)-N1-(5-prime-phosphoribosyl)acetamidine + ADP + L-glutamate + phosphate | intracellular | 6.3.5.3 | GU3_06635 or MetaCyc_GI6E_1393_MONOMER | -
2-(Formamido)-N1-(5-phosphoribosyl)acetamidine cyclo-ligase (ADP-forming) | H(+) + ATP + 2-(Formamido)-N1-(5-prime-phosphoribosyl)acetamidine <-> H(+) + 5-amino-1-(5-phosphonato-D-ribosyl)imidazol-3-ium + ADP + phosphate | intracellular | 6.3.3.1 | GU3_06360 or MetaCyc_GI6E_1338_MONOMER | -
5-amino-1-(5-phospho-D-ribosyl)imidazole:carbon-dioxide ligase (ADP-forming) | 2 H(+) + 5-carboxylatoamino-1-(5-O-phosphonato-D-ribosyl)imidazole(3-) + ADP + phosphate <-> ATP + 5-amino-1-(5-phosphonato-D-ribosyl)imidazol-3-ium + bicarbonate | intracellular | 6.3.4.18 | GU3_12180 or MetaCyc_GI6E_2525_MONOMER | -
1-(5-phospho-D-ribosyl)-5-amino-4-imidazolecarboxylate carboxy-lyase | 2 H(+) + 5-amino-1-(5-phosphonato-D-ribosyl)imidazole-4-carboxylate <-> CO(2) + 5-amino-1-(5-phosphonato-D-ribosyl)imidazol-3-ium | intracellular | 4.1.1.21 | MetaCyc_GI6E_2224_MONOMER or MetaCyc_GI6E_2525_MONOMER or MetaCyc_GI6E_2526_MONOMER | -
Urea amidohydrolase | 2 H(+) + urea + H2O <-> CO(2) + 2 NH4(+) | intracellular | 3.5.1.5 | GU3_08895 or GU3_08900 or GU3_08905 or MetaCyc_GI6E_1852_MONOMER or MetaCyc_GI6E_1853_MONOMER or MetaCyc_GI6E_1854_MONOMER | -
(S)-ureidoglycolate amidohydrolase (decarboxylating) | 2 H(+) + H2O + (-)-ureidoglycolate <-> CO(2) + 2 NH4(+) + glyoxylate | intracellular | 3.5.3.19 | GU3_15805 or MetaCyc_GI6E_3267_MONOMER | -
ATP:carbamate phosphotransferase | 2 H(+) + carbamoyl phosphate(2-) + ADP <-> CO(2) + NH4(+) + ATP | intracellular | 2.7.2.2 | - | -
Ureidoglycine aminohydrolase | H2O + (S)-2-ureidoglycine <-> NH4(+) + (-)-ureidoglycolate | intracellular | 3.5.3.-, 3.5.3.9 | GU3_01240 or MetaCyc_GI6E_253_MONOMER | -
Deoxyadenosine aminohydrolase | H(+) + H2O + 2'-deoxyadenosine <-> NH4(+) + 2'-deoxyinosine | intracellular | 3.5.4.17, 3.5.4.4 | GU3_02660 or GU3_09550 or MetaCyc_GI6E_548_MONOMER or MetaCyc_GI6E_1985_MONOMER | -
Deoxyinosine:orthophosphate ribosyltransferase | hypoxanthine + 2-deoxy-alpha-D-ribose 1-phosphate(2-) <-> phosphate + 2'-deoxyinosine | intracellular | 2.4.2.1, 2.4.2.4 | GU3_05050 or MetaCyc_GI6E_1058_MONOMER | -
Adenosine aminohydrolase | H(+) + H2O + adenosine <-> NH4(+) + inosine | intracellular | 3.5.4.4 | GU3_02660 or GU3_09550 or MetaCyc_GI6E_548_MONOMER or MetaCyc_GI6E_1985_MONOMER | -
Inosine 5'-monophosphate phosphohydrolase | inosine + phosphate <-> IMP(2-) + H2O | intracellular | 3.1.3.1, 3.1.3.31, 3.1.3.5 | GU3_08840 or GU3_12345 or GU3_15110 or MetaCyc_GI6E_2558_MONOMER | -
IMP:L-aspartate ligase (GDP-forming) | H(+) + IMP(2-) + L-aspartate(1-) + GTP <-> 2 H(+) + GDP(2-) + N(6)-(1,2-dicarboxylatoethyl)-AMP(4-) + phosphate | intracellular | 6.3.4.4 | GU3_05435 or MetaCyc_GI6E_1139_MONOMER | -
N6-(1,2-dicarboxyethyl)AMP AMP-lyase (fumarate-forming) | AMP + fumarate(2-) <-> N(6)-(1,2-dicarboxylatoethyl)-AMP(4-) | intracellular | 4.3.2.2 | GU3_13025 or MetaCyc_GI6E_2704_MONOMER | -
ATP:GMP phosphotransferase | H(+) + GMP(3-) + ATP <-> GDP(2-) + ADP | intracellular | 2.7.4.8 | GU3_03090 or MetaCyc_GI6E_639_MONOMER | -
polyribonucleotide:phosphate guanylyltransferase | A 3'-phosphopolynucleotide + phosphate <-> GDP(2-) + A 3'-phosphopolynucleotide | intracellular | 2.7.7.8 | GU3_07340 | -
polyribonucleotide:phosphate adenylyltransferase | A 3'-phosphopolynucleotide + phosphate <-> A 3'-phosphopolynucleotide + ADP | intracellular | 2.7.7.8 | GU3_07340 | -
ATP:polynucleotide adenylyltransferase | ATP + A 3'-phosphopolynucleotide <-> diphosphate(3-) + A 3'-phosphopolynucleotide | intracellular | 2.7.7.19, 2.7.7.48, 2.7.7.6 | GU3_00830 or GU3_03085 or GU3_03705 or GU3_03710 | -
GTP:RNA guanylyltransferase (DNA-directed) | A 3'-phosphopolynucleotide + GTP <-> diphosphate(3-) + A 3'-phosphopolynucleotide | intracellular | 2.7.7.48, 2.7.7.6 | GU3_00830 or GU3_03085 or GU3_03705 or GU3_03710 | -
ATP diphosphate-lyase (cyclizing; 3',5'-cyclic-AMP-forming) | ATP <-> diphosphate(3-) + 3',5'-cyclic AMP(1-) | intracellular | 4.6.1.1 | GU3_02415 or MetaCyc_GI6E_499_MONOMER or MetaCyc_GI6E_3237_MONOMER | -
Deoxyadenosine 5'-triphosphate:DNA deoxynucleotidyltransferase (DNA-directed) | diphosphate(3-) + DNA <-> dATP + DNA | intracellular | 2.7.7.7 | GU3_01920 or GU3_02505 or GU3_04455 or GU3_05710 or GU3_06155 or GU3_06785 or GU3_06905 or GU3_09895 or GU3_11515 or GU3_12915 | -
2'-Deoxyadenosine 5'-triphosphate:oxydized-thioredoxin 2'-oxidoreductase | thioredoxin + ATP <-> thioredoxin disulfide + H2O + dATP | intracellular | 1.17.4.2 | GU3_11895 | -
ATP:dADP phosphotransferase | ATP + dADP <-> dATP + ADP | intracellular | 2.7.4.6 | GU3_06575 or GU3_10965 or MetaCyc_GI6E_1381_MONOMER | -
dATP:pyruvate 2-O-phosphotransferase | pyruvate + dATP <-> H(+) + dADP + phosphoenolpyruvate | intracellular | 2.7.1.40 | GU3_10965 or GU3_06575 | -
2'-Deoxyadenosine 5'-diphosphate:oxidized-thioredoxin 2'-oxidoreductase | thioredoxin + ADP <-> thioredoxin disulfide + H2O + dADP | intracellular | 1.17.4.1 | GU3_11305 or GU3_11310 | -
ATP:dAMP phosphotransferase | dADP + ADP <-> ATP + dAMP | intracellular | 2.7.4.11, 2.7.4.3 | GU3_11605 | -
2'-Deoxyadenosine 5'-monophosphate phosphohydrolase | H2O + dAMP <-> 2'-deoxyadenosine + phosphate | intracellular | 3.1.3.5 | GU3_08840 or GU3_12345 or GU3_15110 | -
Deoxyadenosine:orthophosphate ribosyltransferase | adenine + 2-deoxy-alpha-D-ribose 1-phosphate(2-) <-> 2'-deoxyadenosine + phosphate | intracellular | 2.4.2.1, 2.4.2.4 | GU3_05050 or MetaCyc_GI6E_1058_MONOMER | -
ATP:deoxyadenosine 5'-phosphotransferase | H(+) + dAMP + ADP <-> ATP + 2'-deoxyadenosine | intracellular | 2.7.1.74, 2.7.1.76 | GU3_08840 or GU3_12345 or GU3_15110 | -
2'-Deoxyguanosine 5'-triphosphate:oxydized-thioredoxin 2'-oxidoreductase | thioredoxin + GTP <-> thioredoxin disulfide + H2O + dGTP(3-) | intracellular | 1.17.4.2 | GU3_11895 | -
ATP:dGDP phosphotransferase | H(+) + ATP + dGDP <-> dGTP(3-) + ADP | intracellular | 2.7.4.6 | GU3_06575 or GU3_10965 or MetaCyc_GI6E_1381_MONOMER | -
Deoxyguanosine 5'-triphosphate:DNA deoxynucleotidyltransferase (DNA-directed) | diphosphate(3-) + DNA <-> dGTP(3-) + DNA | intracellular | 2.7.7.7 | GU3_01920 or GU3_02505 or GU3_04455 or GU3_05710 or GU3_06155 or GU3_06785 or GU3_06905 or GU3_09895 or GU3_11515 or GU3_12915 | -
dGTP:pyruvate 2-O-phosphotransferase | pyruvate + dGTP(3-) <-> H(+) + dGDP + phosphoenolpyruvate | intracellular | 2.7.1.40 | GU3_10965 or GU3_06575 | -
AMP:diphosphate phospho-D-ribosyltransferase | adenine + 5-phosphoribosyl diphosphate <-> diphosphate(3-) + AMP | intracellular | 2.4.2.7, 2.4.2.8 | GU3_11520 or MetaCyc_GI6E_2391_MONOMER | -
Xanthosine-5'-phosphate:ammonia ligase (AMP-forming) | 2 H(+) + diphosphate(3-) + GMP(3-) + AMP <-> NH4(+) + 5'-xanthylate(2-) + ATP | intracellular | 6.3.4.1, 6.3.5.2 | GU3_09350 or MetaCyc_GI6E_1944_MONOMER | -
inosine-5'-phosphate:NADP+ oxidoreductase (aminating) | 2 H(+) + GMP(3-) + NADPH <-> IMP(2-) + NH4(+) + NADP(+) | intracellular | 1.6.6.8, 1.7.1.7 | GU3_05340 or MetaCyc_GI6E_1116_MONOMER | -
IMP:NAD+ oxidoreductase | H(+) + NADH(2-) + 5'-xanthylate(2-) <-> IMP(2-) + H2O + NAD(+) | intracellular | 1.1.1.205 | GU3_09345 or MetaCyc_GI6E_1943_MONOMER | -
IMP:diphosphate phospho-D-ribosyltransferase | hypoxanthine + 5-phosphoribosyl diphosphate <-> diphosphate(3-) + IMP(2-) | intracellular | 2.4.2.8 | GU3_03770 or MetaCyc_GI6E_785_MONOMER or MetaCyc_GI6E_1265_MONOMER | -
Inosine 5'-triphosphate pyrophosphohydrolase | H2O + ITP(3-) <-> H(+) + diphosphate(3-) + IMP(2-) | intracellular | 3.6.1.-, 3.6.1.19, 3.6.1.8 | GU3_04665 or GU3_15505 | -
IMP 1,2-hydrolase (decyclizing) | IMP(2-) + H2O <-> 5-formamido-1-(5-phospho-D-ribosyl)imidazole-4-carboxamide(2-) | intracellular | 2.1.2.3, 3.5.4.10 | GU3_14195 or MetaCyc_GI6E_2942_MONOMER | -
10-Formyltetrahydrofolate:5'-phosphoribosyl-5-amino-4-imidazolecarboxamide formyltransferase | 10-formyltetrahydrofolate(2-) + 5-amino-1-(5-phospho-D-ribosyl)imidazole-4-carboxamide(2-) <-> 5-formamido-1-(5-phospho-D-ribosyl)imidazole-4-carboxamide(2-) + (6S)-5,6,7,8-tetrahydrofolate | intracellular | 2.1.2.3 | GU3_14195 or GU3_06355 or GU3_14130 or MetaCyc_GI6E_2942_MONOMER | -
5-formaminoimidazole-4-carboxamide-1-beta-D-ribofuranosyl 5'-monophosphate synthetase | ATP + 5-amino-1-(5-phospho-D-ribosyl)imidazole-4-carboxamide(2-) + formate <-> 5-formamido-1-(5-phospho-D-ribosyl)imidazole-4-carboxamide(2-) + ADP + phosphate | intracellular | 6.3.4.- | GU3_14195 | -
10-Formyltetrahydrofolate:5'-phosphoribosylglycinamide formyltransferase | H(+) + N(2)-formyl-N(1)-(5-phospho-D-ribosyl)glycinamide(2-) + (6S)-5,6,7,8-tetrahydrofolate <-> 10-formyltetrahydrofolate(2-) + N(1)-(5-phospho-D-ribosyl)glycinamide(1-) | intracellular | 2.1.2.2 | GU3_06355 or GU3_14130 or GU3_14195 or MetaCyc_GI6E_1337_MONOMER | -
5-Phospho-D-ribosylamine:glycine ligase (ADP-forming) | H(+) + N(1)-(5-phospho-D-ribosyl)glycinamide(1-) + ADP + phosphate <-> glycine + ATP + 5-phosphonato-D-ribosylaminium(1-) | intracellular | 6.3.4.13 | GU3_14200 or MetaCyc_GI6E_2943_MONOMER | -
5'-Inosinate phosphoribohydrolase | hypoxanthine + D-ribose 5-phosphate <-> IMP(2-) + H2O | intracellular | 3.2.2.12 | GU3_03770 | -
XMP:pyrophosphate phosphoribosyltransferase | 9H-xanthine + 5-phosphoribosyl diphosphate <-> diphosphate(3-) + 5'-xanthylate(2-) | intracellular | 2.4.2.22, 2.4.2.8 | GU3_03770 or GU3_06025 or MetaCyc_GI6E_1265_MONOMER | -
GMP:diphosphate 5-phospho-alpha-D-ribosyltransferase | guanine + 5-phosphoribosyl diphosphate <-> diphosphate(3-) + GMP(3-) | intracellular | 2.4.2.22, 2.4.2.7, 2.4.2.8 | GU3_03770 or GU3_06025 or GU3_11520 or MetaCyc_GI6E_785_MONOMER or MetaCyc_GI6E_1265_MONOMER | -
Guanosine 5'-monophosphate phosphohydrolase | guanosine + phosphate <-> GMP(3-) + H2O | intracellular | 3.1.3.1, 3.1.3.2, 3.1.3.25, 3.1.3.31, 3.1.3.5, 3.1.3.6, 3.6.1.11 | GU3_08840 or GU3_12345 or GU3_15110 or MetaCyc_GI6E_2558_MONOMER | -
GTP diphosphohydrolase (diphosphate-forming) | H2O + GTP <-> H(+) + diphosphate(3-) + GMP(3-) | intracellular | 3.5.4.25, 3.6.1.19, 3.6.1.55, 3.6.1.8, 3.6.1.9 | GU3_04665 or GU3_15505 | -
ATP:sulfate adenylyltransferase | H(+) + ATP + sulfate <-> diphosphate(3-) + adenosine 5'-phosphosulfate | intracellular | 2.7.7.4 | GU3_10805 or GU3_10810 or GU3_14810 or GU3_14820 or MetaCyc_GI6E_2243_MONOMER or MetaCyc_GI6E_2244_MONOMER or MetaCyc_GI6E_3065_MONOMER or MetaCyc_GI6E_3067_MONOMER | -
ATP:adenylylsulfate 3'-phosphotransferase | H(+) + 3'-phosphoadenosine-5'-phosphosulfate + ADP <-> adenosine 5'-phosphosulfate + ATP | intracellular | 2.7.1.25 | GU3_10810 or GU3_14820 or GU3_01050 or GU3_14660 or GU3_14825 or MetaCyc_GI6E_2244_MONOMER | -
XTP pyrophosphohydrolase | H(+) + diphosphate(3-) + 5'-xanthylate(2-) <-> XTP(3-) + H2O | intracellular | 3.6.1.-, 3.6.1.19 | GU3_15505 | -
ATP diphosphohydrolase (diphosphate-forming) | H2O + ATP <-> H(+) + diphosphate(3-) + AMP | intracellular | 3.6.1.8, 6.5.1.1, 6.5.1.3 | GU3_04665 | -
2'-Deoxyinosine-5'-triphosphate pyrophosphohydrolase | dITP + H2O <-> H(+) + diphosphate(3-) + dIMP | intracellular | 3.6.1.-, 3.6.1.19 | GU3_15505 | -
GTP diphosphate-lyase (cyclizing; 3',5'-cyclic-GMP-forming) | diphosphate(3-) + 3',5'-cyclic GMP(1-) <-> GTP | intracellular | 4.6.1.1, 4.6.1.2 | GU3_02415 | -
1-(5'-Phosphoribosyl)-5-amino-4-imidazolecarboxamide:pyrophosphate phosphoribosyltransferase | 5-phosphoribosyl diphosphate + 5-amino-4-imidazolecarboxyamide <-> diphosphate(3-) + 5-amino-1-(5-phospho-D-ribosyl)imidazole-4-carboxamide(2-) | intracellular | 2.4.2.7 | GU3_11520 | -
1-(5'-Phosphoribosyl)-5-amino-4-(N-succinocarboxamide)-imidazole AMP-lyase | (2S)-2-[5-amino-1-(5-O-phosphonato-beta-D-ribosyl)imidazole-4-carboxamido]succinate <-> 5-amino-1-(5-phospho-D-ribosyl)imidazole-4-carboxamide(2-) + fumarate(2-) | intracellular | 4.3.2.2 | GU3_13025 or MetaCyc_GI6E_2704_MONOMER | -
guanosine-3',5'-bis(diphosphate) 3'-diphosphohydrolase | H(+) + guanosine 3',5'-bis(diphosphate) + H2O <-> diphosphate(3-) + GDP(2-) | intracellular | 3.1.7.2 | MetaCyc_GI6E_637_MONOMER | -
ATP:GDP phosphotransferase | H(+) + GTP + ADP <-> ATP + GDP(2-) | intracellular | 2.7.4.6, 2.7.4.8 | GU3_06575 or GU3_10965 or MetaCyc_GI6E_1381_MONOMER | -
GTP phosphohydrolase | H(+) + H2O + GTP <-> H(+) + GDP(2-) + phosphate | intracellular | 3.6.1.15, 3.6.1.3, 3.6.1.5, 3.6.5.-, 3.6.5.1, 3.6.5.2, 3.6.5.3, 3.6.5.4, 3.6.5.5, 3.6.5.6, 3.6.5.n1 | MetaCyc_GI6E_1122_MONOMER or MetaCyc_GI6E_1136_MONOMER or MetaCyc_GI6E_1143_MONOMER | -
Xanthosine 5'-phosphate phosphohydrolase | H2O + 5'-xanthylate(2-) <-> xanthosine + phosphate | intracellular | 3.1.3.5 | GU3_08840 or GU3_12345 or GU3_15110 or MetaCyc_GI6E_2558_MONOMER | -
Xanthosine:orthophosphate ribosyltransferase | 9H-xanthine + alpha-D-ribose 1-phosphate(2-) <-> xanthosine + phosphate | intracellular | 2.4.2.-, 2.4.2.1 | GU3_05050 or MetaCyc_GI6E_1058_MONOMER | -
hypoxanthine:NAD+ oxidoreductase | H2O + hypoxanthine + NAD(+) <-> H(+) + NADH(2-) + 9H-xanthine | intracellular | 1.1.1.204, 1.17.1.4 | GU3_15940 or GU3_15945 or MetaCyc_GI6E_3295_MONOMER | -
xanthine:NAD+ oxidoreductase | H(+) + NADH(2-) + 7,9-dihydro-1H-purine-2,6,8(3H)-trione <-> 9H-xanthine + H2O + NAD(+) | intracellular | 1.1.1.204, 1.17.1.4 | GU3_15940 or GU3_15945 | -
Guanine aminohydrolase | H(+) + H2O + guanine <-> NH4(+) + 9H-xanthine | intracellular | 3.5.4.3 | GU3_15930 or MetaCyc_GI6E_3292_MONOMER | -
Hypoxanthine:oxygen oxidoreductase | H2O + hypoxanthine + dioxygen <-> 9H-xanthine + hydrogen peroxide | intracellular | 1.17.1.4, 1.17.3.2, 1.2.3.11 | GU3_15940 or GU3_15945 | -
Xanthine:oxygen oxidoreductase | hydrogen peroxide + 7,9-dihydro-1H-purine-2,6,8(3H)-trione <-> 9H-xanthine + H2O + dioxygen | intracellular | 1.17.3.2 | GU3_15940 or GU3_15945 | -
inosine:phosphate alpha-D-ribosyltransferase | hypoxanthine + alpha-D-ribose 1-phosphate(2-) <-> inosine + phosphate | intracellular | 2.4.2.1, 2.4.2.15, 2.4.2.44 | GU3_05050 or MetaCyc_GI6E_1058_MONOMER | -
(S)-ureidoglycolate urea-lyase (glyoxylate-forming) | urea + glyoxylate <-> (-)-ureidoglycolate | intracellular | 4.3.2.3 | MetaCyc_GI6E_3267_MONOMER | -
ATP:D-ribose-5-phosphate diphosphotransferase | H(+) + AMP + 5-phosphoribosyl diphosphate <-> ATP + D-ribose 5-phosphate | intracellular | 2.7.6.1 | GU3_01180 or GU3_06245 or MetaCyc_GI6E_241_MONOMER or MetaCyc_GI6E_1315_MONOMER | -
D-Ribose 1,5-phosphomutase | alpha-D-ribose 1-phosphate(2-) <-> D-ribose 5-phosphate | intracellular | 5.4.2.2, 5.4.2.7 | GU3_05045 or GU3_11190 or MetaCyc_GI6E_1057_MONOMER | -
ADP-ribose ribophosphohydrolase | H2O + ADP-D-ribose <-> 2 H(+) + AMP + D-ribose 5-phosphate | intracellular | 3.6.1.-, 3.6.1.13, 3.6.1.21, 3.6.1.53 | GU3_15560 or GU3_01055 or MetaCyc_GI6E_3219_MONOMER | -
1-(5-Phosphoribosyl)-5-amino-4-carboxyimidazole:L-aspartate ligase (ADP-forming) | H(+) + (2S)-2-[5-amino-1-(5-O-phosphonato-beta-D-ribosyl)imidazole-4-carboxamido]succinate + ADP + phosphate <-> ATP + L-aspartate(1-) + 5-amino-1-(5-phosphonato-D-ribosyl)imidazole-4-carboxylate | intracellular | 6.3.2.6 | GU3_05160 or MetaCyc_GI6E_1080_MONOMER | -
5-carboxyamino-1-(5-phospho-D-ribosyl)imidazole carboxymutase | 5-amino-1-(5-phosphonato-D-ribosyl)imidazole-4-carboxylate <-> 5-carboxylatoamino-1-(5-O-phosphonato-D-ribosyl)imidazole(3-) | intracellular | 5.4.99.18 | GU3_12185 or MetaCyc_GI6E_2526_MONOMER | -
ATP:ADP phosphatransferase | ATP + ADP <-> ATP + ADP | intracellular | 2.4.2.12, 2.7.4.6, 3.6.4.10 | GU3_06575 or GU3_10965 | -
ATP:AMP phosphotransferase | AMP + ATP <-> 2 ADP | intracellular | 2.7.4.3 | GU3_11605 or MetaCyc_GI6E_2408_MONOMER | -
ATP:IDP phosphotransferase | H(+) + ATP + IDP <-> ITP(3-) + ADP | intracellular | 2.7.4.6 | GU3_06575 | -
5-hydroxyisourate amidohydrolase | H(+) + 5-hydroxy-2-oxo-4-ureido-2,5-dihydro-1H-imidazole-5-carboxylate <-> 5-hydroxyisouric acid + H2O | intracellular | 3.5.2.17 | GU3_04975 or GU3_15820 | -
guanosine 3'-diphosphate 5'-triphosphate 5'-phosphohydrolase | 2 H(+) + guanosine 3',5'-bis(diphosphate) + phosphate <-> H(+) + guanosine 3'-diphosphate 5'-triphosphate + H2O | intracellular | 3.6.1.11, 3.6.1.40 | GU3_00760 or GU3_13100 or MetaCyc_GI6E_153_MONOMER | -
ATP:GTP 3'-diphosphotransferase | H(+) + AMP + guanosine 3'-diphosphate 5'-triphosphate <-> ATP + GTP | intracellular | 2.7.6.5 | GU3_04660 or MetaCyc_GI6E_974_MONOMER | -
P1,P4-bis(5'-adenosyl)-tetraphosphate nucleotidebisphosphohydrolase | 2 H(+) + 2 ADP <-> P(1),P(4)-bis(5'-adenosyl) tetraphosphate(4-) + H2O | intracellular | 3.6.1.41 | GU3_05465 or MetaCyc_GI6E_1145_MONOMER | -
ATP phosphohydrolase | H2O + ATP <-> H(+) + ADP + phosphate | intracellular | 3.6.3.6 | GU3_04665 or MetaCyc_GI6E_319_MONOMER or MetaCyc_GI6E_1328_MONOMER or MetaCyc_GI6E_507_MONOMER or MetaCyc_GI6E_3025_MONOMER | -
ATP:dIDP phosphotransferase | dIDP + ATP <-> dITP + ADP | intracellular | 2.7.4.6 | GU3_06575 | -
ATP:adenosine 5'-phosphotransferase | H(+) + AMP + ADP <-> adenosine + ATP | intracellular | 2.7.1.20, 2.7.1.74 | GU3_08840 or GU3_12345 or GU3_15110 | -
Adenosine 5'-monophosphate phosphohydrolase | adenosine + phosphate <-> AMP + H2O | intracellular | 3.1.3.1, 3.1.3.2, 3.1.3.31, 3.1.3.5, 3.1.3.6, 3.6.1.11, 3.6.1.5, 3.6.1.9 | GU3_08840 or GU3_12345 or GU3_15110 or MetaCyc_GI6E_2558_MONOMER | -
Adenosine:phosphate alpha-D-ribosyltransferase | adenosine + phosphate <-> adenine + alpha-D-ribose 1-phosphate(2-) | intracellular | 2.4.2.1, 2.4.2.28 | GU3_05050 or MetaCyc_GI6E_1058_MONOMER | -
Adenosine ribohydrolase | H2O + adenosine <-> adenine + beta-D-ribose | intracellular | 3.2.2.1, 3.2.2.7, 3.2.2.8 | GU3_05050 | -
guanosine:phosphate alpha-D-ribosyltransferase | guanine + alpha-D-ribose 1-phosphate(2-) <-> guanosine + phosphate | intracellular | 2.4.2.1, 2.4.2.15 | GU3_05050 | -
(S)(+)-Allantoin racemase | Allantoin <-> Allantoin | intracellular | 5.1.99.3 | GU3_01270 | -

Genes: GU3_10965, GU3_06575, GU3_12055, MetaCyc_GI6E_2276_MONOMER, GU3_01180, GU3_06245, MetaCyc_GI6E_241_MONOMER, MetaCyc_GI6E_1315_MONOMER, GU3_05045, GU3_11190, MetaCyc_GI6E_1057_MONOMER, GU3_11305, GU3_11310, MetaCyc_GI6E_2348_MONOMER, MetaCyc_GI6E_2349_MONOMER, GU3_01240, MetaCyc_GI6E_253_MONOMER, GU3_07125, MetaCyc_GI6E_1492_MONOMER, GU3_14200, MetaCyc_GI6E_2943_MONOMER, GU3_06355, GU3_14130, GU3_14195, MetaCyc_GI6E_1337_MONOMER, GU3_06360, MetaCyc_GI6E_1338_MONOMER, MetaCyc_GI6E_2942_MONOMER, GU3_13025, MetaCyc_GI6E_2704_MONOMER, GU3_05160, MetaCyc_GI6E_1080_MONOMER, GU3_07340, GU3_02415, MetaCyc_GI6E_499_MONOMER, MetaCyc_GI6E_3237_MONOMER, GU3_00830, GU3_03085, GU3_03705, GU3_03710, GU3_11895, GU3_01920, GU3_02505, GU3_04455, GU3_05710, GU3_06155, GU3_06785, GU3_06905, GU3_09895, GU3_11515, GU3_12915, MetaCyc_GI6E_1381_MONOMER, GU3_11605, MetaCyc_GI6E_2408_MONOMER, GU3_05435, MetaCyc_GI6E_1139_MONOMER, GU3_08840, GU3_12345, GU3_15110, MetaCyc_GI6E_2558_MONOMER, GU3_11520, MetaCyc_GI6E_2391_MONOMER, GU3_02660, GU3_09550, MetaCyc_GI6E_548_MONOMER, MetaCyc_GI6E_1985_MONOMER, GU3_05050, MetaCyc_GI6E_1058_MONOMER, GU3_05340, MetaCyc_GI6E_1116_MONOMER, GU3_09345, MetaCyc_GI6E_1943_MONOMER, GU3_09350, MetaCyc_GI6E_1944_MONOMER, MetaCyc_GI6E_38_MONOMER, MetaCyc_GI6E_1334_MONOMER, GU3_03770, MetaCyc_GI6E_785_MONOMER, MetaCyc_GI6E_1265_MONOMER, GU3_06025, GU3_03090, MetaCyc_GI6E_639_MONOMER, GU3_15930, MetaCyc_GI6E_3292_MONOMER, GU3_08895, GU3_08900, GU3_08905, MetaCyc_GI6E_1852_MONOMER, MetaCyc_GI6E_1853_MONOMER, MetaCyc_GI6E_1854_MONOMER, GU3_01270, GU3_15805, MetaCyc_GI6E_3267_MONOMER, GU3_04975, GU3_15820, GU3_00760, GU3_13100, MetaCyc_GI6E_153_MONOMER, GU3_04660, MetaCyc_GI6E_974_MONOMER, GU3_05465, MetaCyc_GI6E_1145_MONOMER, GU3_10805, GU3_10810, GU3_14810, GU3_14820, MetaCyc_GI6E_2243_MONOMER, MetaCyc_GI6E_2244_MONOMER, MetaCyc_GI6E_3065_MONOMER, MetaCyc_GI6E_3067_MONOMER, GU3_01050, GU3_14660, GU3_14825, GU3_15940, GU3_15945, MetaCyc_GI6E_3295_MONOMER, GU3_06635, MetaCyc_GI6E_1393_MONOMER, GU3_04665, GU3_15505, GU3_03920, MetaCyc_GI6E_815_MONOMER, MetaCyc_GI6E_319_MONOMER, MetaCyc_GI6E_1328_MONOMER, MetaCyc_GI6E_507_MONOMER, MetaCyc_GI6E_3025_MONOMER, GU3_15560, GU3_01055, MetaCyc_GI6E_3219_MONOMER, GU3_12180, MetaCyc_GI6E_2525_MONOMER, GU3_12185, MetaCyc_GI6E_2526_MONOMER, MetaCyc_GI6E_637_MONOMER, MetaCyc_GI6E_1122_MONOMER, MetaCyc_GI6E_1136_MONOMER, MetaCyc_GI6E_1143_MONOMER, MetaCyc_GI6E_2224_MONOMER